L-methionine biosynthesis via de novo pathway in Brachybacterium paraconglomeratum

Class: Amino-acid biosynthesis. Proteins placed by automatic annotation (unreviewed entries).

Sub-pathway: L-homoserine from L-aspartate
Step 1 of 3: aspartate kinase (EC 2.7.2.4). Genes: DS079_09400 (A0A3R8SDG4)
  L-aspartate + ATP = 4-phospho-L-aspartate + ADP [RHEA:23776]
Step 2 of 3: aspartate-semialdehyde dehydrogenase (EC 1.2.1.11). Genes: asd (DS079_09405, A0A3R8X5L8)
  L-aspartate 4-semialdehyde + phosphate + NADP(+) = 4-phospho-L-aspartate + NADPH + H(+) [RHEA:24284]
Step 3 of 3: homoserine dehydrogenase (EC 1.1.1.3). Genes: DS079_14135 (A0A426SH94)
  L-homoserine + NAD(+) = L-aspartate 4-semialdehyde + NADH + H(+) [RHEA:15757]
  L-homoserine + NADP(+) = L-aspartate 4-semialdehyde + NADPH + H(+) [RHEA:15761]

Sub-pathway: O-acetyl-L-homoserine from L-homoserine
Step 1 of 1: homoserine O-acetyltransferase (EC 2.3.1.31). Genes: metXA (DS079_14710, A0A3R8X412)
  L-homoserine + acetyl-CoA = O-acetyl-L-homoserine + CoA [RHEA:13701]
